Organism: Serendipita vermifera MAFF 305830. Proteins placed by automatic annotation (unreviewed entries).

Other members. Genes: M408DRAFT_327362 (A0A0C3BIN6)

Pathway: nitrate reduction (assimilation) (nitrogen metabolism) in Serendipita vermifera MAFF 305830.
